ceramide degradation

Organism: Zea mays CML69
Source: MaizeGDB_E2P2_CML69 E2P2 pathway table (computationally predicted pathway/genome database)

Reactions in order:
1. a ceramide + H2O => a sphingoid base + a fatty acid (EC 3.5.1.23; RXN-11375)
   enzyme: ceramidase, encoded by Zm00020ab054530, Zm00020ab113270, Zm00020ab120830, Zm00020ab127300, Zm00020ab154720, Zm00020ab161230, Zm00020ab170480, Zm00020ab216910, Zm00020ab219800, Zm00020ab231000, Zm00020ab258050, Zm00020ab276520, Zm00020ab297230, Zm00020ab358500, Zm00020ab358880, Zm00020ab401960
2. a sphingoid base + ATP => a sphingoid 1-phosphate + ADP + H+ (EC 2.7.1.91; RXN-11376)
   enzyme: sphingosine kinase, encoded by Zm00020ab044330, Zm00020ab107560, Zm00020ab174510, Zm00020ab264850, Zm00020ab328780, Zm00020ab354160, Zm00020ab434950
3. a sphingoid 1-phosphate => O-phosphoethanolamine + an aldehyde (RXN-11377)
   no enzyme is linked to this step in the database

Genes (23): Zm00020ab054530, Zm00020ab113270, Zm00020ab120830, Zm00020ab127300, Zm00020ab154720, Zm00020ab161230, Zm00020ab170480, Zm00020ab216910, Zm00020ab219800, Zm00020ab231000, Zm00020ab258050, Zm00020ab276520, Zm00020ab297230, Zm00020ab358500, Zm00020ab358880, Zm00020ab401960, Zm00020ab044330, Zm00020ab107560, Zm00020ab174510, Zm00020ab264850, Zm00020ab328780, Zm00020ab354160, Zm00020ab434950

Identifier: PWY-6483
Pathway class: Fatty Acid and Lipid Degradation
Evidence in the reference record: computational

Summary (from the reference record of this pathway):
General Background Sphingolipids are ubiquitous cell components present in eukaryotes and bacteria. A sphingolipid molecule is typically composed of a long-chain base (LCB, also known as sphingoid base), an amide linked fatty acyl chain, and a polar head. Ceramides (without a polar head group), glycosylceramides, and glycosylinositolphosphoceramides (GIPCs) are the predominant plant sphingolipids. Sphingomyelin, with phosphocholine as the polar head group, is the major sphingolipid in animals. Yeast contains predominantly inositolphosphoceramides (reviewed in [PMID 20028469]. Some physiological roles of sphingolipids have been determined. Ceramides have been well known as inducers of programmed cell death in animal cells, and the same role was evidenced in plants (reviewed in [PMID 20028469]). In plants, GIPCs are involved in maintaining Golgi and ER integrity, in symbiosis, and function as GPI anchors for proteins (reviewed in [PMID 20028469]). Glycosylsphingolipids play roles in increasing plasma membrane stability, reducing ion permeability and pathogenesis. They were also implicated in chilling and freezing tolerance, as well as drought tolerance in plants (reviewed in [PMID 20028469]). Free LCBs (sphingoids) and phosphorylated LCBs (LCB-Ps, sphingoid 1-phosphates) were implicated as mediators of cellular responses. Like ceramides, LCBs were shown to promote programmed cell death in mammalian and plant cells. LCB-Ps were shown to be signaling intermediates in various cellular responses such as proliferation, differentiation, and cytoskeleton organization (reviewed in [PMID 20028469]). About This Pathway Ceramides are degraded by ceramidases. Ceramidases hydrolyze the N-acyl linkage between the long chain bases and the fatty acyl moieties. Ceramidases have been well characterized from human, yeast and a number of other organisms. The only characterized plant ceramidase is a rice ceramidase which however did not act with any of the predominant plant ceramides in vitro [PMID 18547394]. Expressing the rice ceramidase in a yeast mutant increased the yeast endogenous phytoceramide level, which indicated a reverse ceramidase activity of the rice enzyme. The in planta role of this plant ceramidase is unclear. Free long chain bases liberated from ceramides are further degraded into corresponding aldehydes and a phosphorylethanolamine via the intermediate long chain base 1-phosphates.
